Organism: Zea mays CML69
Source: MaizeGDB_E2P2_CML69 E2P2 pathway table (computationally predicted pathway/genome database)

Reaction steps:
1. S-adenosyl-L-methionine + (indol-3-yl)acetate => methyl (indol-3-yl)acetate + S-adenosyl-L-homocysteine (EC 2.1.1.278)
   no enzyme is linked to this step in the database
   follows step 2
2. methyl (indol-3-yl)acetate + H2O => (indol-3-yl)acetate + methanol (EC 3.1.1.1)
   enzyme: carboxylesterase, encoded by Zm00020ab011520, Zm00020ab038770, Zm00020ab038790, Zm00020ab040500, Zm00020ab067560, Zm00020ab091990, Zm00020ab094760, Zm00020ab099830, Zm00020ab101620, Zm00020ab101660, Zm00020ab101670, Zm00020ab112800, Zm00020ab112810, Zm00020ab117870, Zm00020ab117890, Zm00020ab120220, Zm00020ab120470, Zm00020ab120610, Zm00020ab123250, Zm00020ab124520, Zm00020ab124580, Zm00020ab125360, Zm00020ab132700, Zm00020ab145690, Zm00020ab148550, Zm00020ab163650, Zm00020ab182060, Zm00020ab182160, Zm00020ab184780, Zm00020ab197980, Zm00020ab197990, Zm00020ab204970, Zm00020ab205960, Zm00020ab207170, Zm00020ab216240, Zm00020ab228110, Zm00020ab231650, Zm00020ab240870, Zm00020ab241580, Zm00020ab247910, Zm00020ab275420, Zm00020ab275430, Zm00020ab275450, Zm00020ab277170, Zm00020ab279770, Zm00020ab282050, Zm00020ab286820, Zm00020ab289040, Zm00020ab291900, Zm00020ab292040, Zm00020ab292050, Zm00020ab296260, Zm00020ab298550, Zm00020ab304530, Zm00020ab304550, Zm00020ab304560, Zm00020ab304570, Zm00020ab304580, Zm00020ab304590, Zm00020ab312400, Zm00020ab313760, Zm00020ab319590, Zm00020ab319820, Zm00020ab319840, Zm00020ab319850, Zm00020ab319900, Zm00020ab319910, Zm00020ab331530, Zm00020ab333480, Zm00020ab333500, Zm00020ab333550, Zm00020ab333570, Zm00020ab333590, Zm00020ab333930, Zm00020ab340870, Zm00020ab340920, Zm00020ab340930, Zm00020ab343310, Zm00020ab343320, Zm00020ab343330, Zm00020ab343340, Zm00020ab343400, Zm00020ab347200, Zm00020ab354300, Zm00020ab354540, Zm00020ab355580, Zm00020ab355590, Zm00020ab356750, Zm00020ab370590, Zm00020ab378290, Zm00020ab382380, Zm00020ab382420, Zm00020ab388940, Zm00020ab403860, Zm00020ab424390, Zm00020ab430700

Genes (96): Zm00020ab011520, Zm00020ab038770, Zm00020ab038790, Zm00020ab040500, Zm00020ab067560, Zm00020ab091990, Zm00020ab094760, Zm00020ab099830, Zm00020ab101620, Zm00020ab101660, Zm00020ab101670, Zm00020ab112800, Zm00020ab112810, Zm00020ab117870, Zm00020ab117890, Zm00020ab120220, Zm00020ab120470, Zm00020ab120610, Zm00020ab123250, Zm00020ab124520, Zm00020ab124580, Zm00020ab125360, Zm00020ab132700, Zm00020ab145690, Zm00020ab148550, Zm00020ab163650, Zm00020ab182060, Zm00020ab182160, Zm00020ab184780, Zm00020ab197980, Zm00020ab197990, Zm00020ab204970, Zm00020ab205960, Zm00020ab207170, Zm00020ab216240, Zm00020ab228110, Zm00020ab231650, Zm00020ab240870, Zm00020ab241580, Zm00020ab247910, Zm00020ab275420, Zm00020ab275430, Zm00020ab275450, Zm00020ab277170, Zm00020ab279770, Zm00020ab282050, Zm00020ab286820, Zm00020ab289040, Zm00020ab291900, Zm00020ab292040, Zm00020ab292050, Zm00020ab296260, Zm00020ab298550, Zm00020ab304530, Zm00020ab304550, Zm00020ab304560, Zm00020ab304570, Zm00020ab304580, Zm00020ab304590, Zm00020ab312400, Zm00020ab313760, Zm00020ab319590, Zm00020ab319820, Zm00020ab319840, Zm00020ab319850, Zm00020ab319900, Zm00020ab319910, Zm00020ab331530, Zm00020ab333480, Zm00020ab333500, Zm00020ab333550, Zm00020ab333570, Zm00020ab333590, Zm00020ab333930, Zm00020ab340870, Zm00020ab340920, Zm00020ab340930, Zm00020ab343310, Zm00020ab343320, Zm00020ab343330, Zm00020ab343340, Zm00020ab343400, Zm00020ab347200, Zm00020ab354300, Zm00020ab354540, Zm00020ab355580, Zm00020ab355590, Zm00020ab356750, Zm00020ab370590, Zm00020ab378290, Zm00020ab382380, Zm00020ab382420, Zm00020ab388940, Zm00020ab403860, Zm00020ab424390, Zm00020ab430700

This is the pathway methyl indole-3-acetate interconversion

Identifier: PWY0A-6303
Synonyms: MeIAA interconversion; Methyl IAA biosynthesis; MeIAA biosynthesis
Pathway class: Auxin Biosynthesis
Linked pathways: (indol-3-yl)acetate -> indole-3-acetate biosynthesis II
Evidence in the reference record: experimental
References: PMID 16169896, 18467465, 19369216

Summary (from the reference record of this pathway):
Indole-3-acetic acid (IAA) is an abundant form of the potent phytohormone auxin. It affects many aspects of plant growth and development and also participates in responses to biotic and abiotic stimuli [PMID 15749753, 18541211]. IAA can be conjugated to a number of small molecules, including sugars and amino acids and it can be modified with additional functional groups, including a methyl group. All of these additions, including methylation, can affect the biological activity and biochemical properties of this important hormone [PMID 15749753]. The biological relevance of methyl IAA (MeIAA) is still under investigation. The addition of a methyl group to IAA converts it from an acid to a nonpolar compound and should enable it to cross membranes more easily. [PMID 18467465]. Some experiments suggest that MeIAA is an inactive form of IAA [PMID 18467465]. On the other hand, several studies have shown that the exogenous application of MeIAA can cause auxin-like phenotypic changes in plants, and, in some cases, the phenotypes are even stronger than when IAA is applied directly [PMID 16169896, 17926040]. Therefore, if MeIAA is inactive, this suggests that plants must have adequate levels of MeIAA methylesterase activity to convert exogenously applied MeIAA to IAA. Endogenous MeIAA, like methyl salicylate [PMID 17916738], may be a transport form of the hormone that is moved from its site of production to a site of auxin activity and then transformed into active IAA by methylesterases [PMID 18467465]. MeIAA is difficult to detect in plants [PMID 16169896, 18467465], and this compound only accumulates at very low levels in Arabidopsis [PMID 18367217] however it has been observed in a number of plant species (catalogued in KNApSAcK). In addition, the phenotypic effects caused by changes the levels of IAMT or MES activity in plants argue that this pathway is important for normal plant growth and development [PMID 16169896, 18467465]. Additional work will be needed to clarify the biological role of MeIAA and to identify the taxonomic distribution of this pathway that can reversibly methylate an important regulator of plant growth, development, and environmental response. Please note: Neither MeIAA nor MeIAA methylesterase activity have been experimentally verified in Populus trichocarpa or Picea glauca even though both have active IAA methyltransferases [PMID 17499822, 19369216]. However, it seems likely that the back reaction occurs. Notably, Populus trichocarpa and other Picea species do have predicted proteins with high similarity to the MeIAA methylesterase from Arabidopsis.
